Organism: Lotus japonicus
Source: MapMan bin assignment (MapMan store resource 543)

Genes assigned to this bin (15):
lotjagi1g1v0458500, lotjagi1g1v0515000_lc, lotjagi2g1v0123500, lotjagi2g1v0267700, lotjagi2g1v0366800, lotjagi3g1v0062000, lotjagi3g1v0078000, lotjagi3g1v0278300, lotjagi3g1v0321800, lotjagi3g1v0544300, lotjagi4g1v0099300, lotjagi4g1v0251200, lotjagi5g1v0211700, lotjagi5g1v0296900, lotjagi6g1v0271100

MapMan bin: Protein modification > phosphorylation > TKL protein kinase superfamily > protein kinase (CrlRLK1)
Identifier: 18.4.1.16
Parent bin: Protein modification > phosphorylation > TKL protein kinase superfamily
